Taurine and hypotaurine metabolism - Bordetella holmesii ATCC 51541
KEGG pathway bho00430
Organism: Bordetella holmesii ATCC 51541 (Prokaryotes > Bacteria > Betaproteobacteria > Bordetella)
Derived from the reference map by orthology, which does not show that the pathway is active here.
Class: Metabolism > Metabolism of other amino acids

[Reactions]
  Acetyl phosphate <=> Acetate. ATP + Acetate <=> ADP + Acetyl phosphate (R00315, EC 2.7.2.1). Catalysed by acetate kinase: ackA (D560_3045).
  Taurine => 5-L-Glutamyl-taurine. (5-L-Glutamyl)-peptide + Taurine <=> Peptide + 5-L-Glutamyl-taurine (R01687, EC 2.3.2.2). Catalysed by gamma-glutamyltranspeptidase / glutathione hydrolase: D560_2536, D560_2941, D560_0843, ggt (D560_0998).

[Modules complete in this genome]
  Phosphate acetyltransferase-acetate kinase pathway, acetyl-CoA => acetate (M00579)
